Protoporphyrin-IX biosynthesis in Hydrococcus rivularis NIES-593

Class: Porphyrin-containing compound metabolism. Proteins placed by automatic annotation (unreviewed entries).

Sub-pathway: 5-aminolevulinate from L-glutamyl-tRNA(Glu)
Step 1 of 2: glutamyl-tRNA reductase (EC 1.2.1.70). Genes: hemA (NIES593_04575, A0A1U7HPU8)
  (S)-4-amino-5-oxopentanoate + tRNA(Glu) + NADP(+) = L-glutamyl-tRNA(Glu) + NADPH + H(+) [RHEA:12344]
Step 2 of 2: glutamate-1-semialdehyde 2,1-aminomutase (EC 5.4.3.8). Genes: hemL (NIES593_22845, A0A1U7H6W0)
  (S)-4-amino-5-oxopentanoate = 5-aminolevulinate [RHEA:14265]

Sub-pathway: coproporphyrinogen-III from 5-aminolevulinate
Step 1 of 4: porphobilinogen synthase (EC 4.2.1.24). Genes: NIES593_22575 (A0A1U7H750), NIES593_19590 (A0A1U7H9H0)
  2 5-aminolevulinate = porphobilinogen + 2 H2O + H(+) [RHEA:24064]
Step 4 of 4: uroporphyrinogen decarboxylase (EC 4.1.1.37). Genes: hemE (NIES593_06585, A0A1U7HMV5)
  uroporphyrinogen III + 4 H(+) = coproporphyrinogen III + 4 CO2 [RHEA:19865]

Sub-pathway: protoporphyrinogen-IX from coproporphyrinogen-III (AdoMet route)
Step 1 of 1: coproporphyrinogen dehydrogenase (EC 1.3.98.3). Genes: NIES593_15990 (A0A1U7HCN3)
  coproporphyrinogen III + 2 S-adenosyl-L-methionine = protoporphyrinogen IX + 2 5'-deoxyadenosine + 2 L-methionine + 2 CO2 [RHEA:15425]

Sub-pathway: protoporphyrinogen-IX from coproporphyrinogen-III (O2 route)
Step 1 of 1: coproporphyrinogen oxidase (EC 1.3.3.3). Genes: hemF (NIES593_16000, A0A1U7HCJ8), hemF (NIES593_15640, A0A1U7HCW0)
  coproporphyrinogen III + O2 + 2 H(+) = protoporphyrinogen IX + 2 CO2 + 2 H2O [RHEA:18257]

Sub-pathway: protoporphyrin-IX from protoporphyrinogen-IX
Step 1 of 1. Genes: NIES593_20055 (A0A1U7H961)
  protoporphyrinogen IX + 3 A = protoporphyrin IX + 3 AH2 [RHEA:62000]
